L-serine biosynthesis in Natrinema pallidum

Class: Amino-acid biosynthesis. Proteins placed by automatic annotation (unreviewed entries).

Sub-pathway: L-serine from 3-phospho-D-glycerate
Step 1 of 3: phosphoglycerate dehydrogenase (EC 1.1.1.95). Genes: FGF80_00420 (A0A4P9TB09)
  (2R)-3-phosphoglycerate + NAD(+) = 3-phosphooxypyruvate + NADH + H(+) [RHEA:12641]

Not placed at a step:
Other members. Genes: serB (FGF80_00440, A0A4P9TDG1)
